A KEGG organism pathway
Organism: Flagellimonas lutaonensis (Prokaryotes > Bacteria > Bacteroidota > Flagellimonas)
Derived from the reference map by orthology, which does not show that the pathway is active here.

[Interactions and regulation (reference wiring, genes placed by orthology)]
* VC82_2740 [lpxA] activates KDO2-lipid A.

[Genes]
* VC82_1785: N-acetylmuramoyl-L-alanine amidase [K01448; EC 3.5.1.28]
* VC82_1001: Cell wall hydrolase/autolysin [K01448; EC 3.5.1.28]
* VC82_2476: N-acetylmuramoyl-L-alanine amidase [K01448; EC 3.5.1.28]
* VC82_9: HtrA2 peptidase [K04771; EC 3.4.21.107]
* VC82_1380: Serine protease [K04771; EC 3.4.21.107]
* VC82_469: peptidylprolyl isomerase [K03767; EC 5.2.1.8]
* VC82_1961: Putative outer membrane transport/efflux protein [K12340]
* VC82_942: transporter [K12340]
* VC82_1577: Outer membrane efflux protein [K12340]
* VC82_2740: UDP-N-acetylglucosamine acyltransferase [K00677; EC 2.3.1.129]

The pathway described above: Cationic antimicrobial peptide (CAMP) resistance - Flagellimonas lutaonensis
KEGG pathway mlt01503
Class: Human Diseases > Drug resistance: antimicrobial
